A KEGG organism pathway
Organism: Spiroplasma sp. NBRC 100390 (Prokaryotes > Bacteria > Mycoplasmatota > Spiroplasma)
Derived from the reference map by orthology, which does not show that the pathway is active here.

Reactions:
Carbamoyl phosphate => L-Citrulline. Carbamoyl phosphate + L-Ornithine <=> Orthophosphate + L-Citrulline (R01398, EC 2.1.3.3). Catalysed by ornithine carbamoyltransferase: arcB (S100390_v1c01780).
Ammonia <=> Carbamoyl phosphate. ATP + Ammonia + HCO3- <=> ADP + Carbamoyl phosphate + H2O (R00150, EC 2.7.2.2). Catalysed by carbamate kinase: arcC (S100390_v1c01800).
L-Arginine <=> L-Citrulline. L-Arginine + H2O <=> L-Citrulline + Ammonia (R00552, EC 3.5.3.6). Catalysed by arginine deiminase: arcA (S100390_v1c01770).

Name of this pathway: Arginine biosynthesis - Spiroplasma sp. NBRC 100390
KEGG pathway sprn00220
Class: Metabolism > Amino acid metabolism
